MapMan bin: Multi-process regulation > phosphatidylinositol and inositol phosphate system > biosynthesis
Species: Sorghum bicolor
Database: MapMan bin assignment (PLAZA 5.0)
Identifier: 27.5.1
Parent bin: Multi-process regulation > phosphatidylinositol and inositol phosphate system
Child terms with annotated genes: Multi-process regulation > phosphatidylinositol and inositol phosphate system > biosynthesis > phosphatidylinositol synthase (PIS) (2); Multi-process regulation > phosphatidylinositol and inositol phosphate system > biosynthesis > lyso-phosphatidylinositol acyltransferase (LPIAT) (1); Multi-process regulation > phosphatidylinositol and inositol phosphate system > biosynthesis > myo-inositol-1-phosphate synthase (MIPS) (3); Multi-process regulation > phosphatidylinositol and inositol phosphate system > biosynthesis > phosphatidylinositol kinase activities (27); Multi-process regulation > phosphatidylinositol and inositol phosphate system > biosynthesis > inositol phosphate kinase activities (10)

Multi-process regulation > phosphatidylinositol and inositol phosphate system > biosynthesis > phosphatidylinositol synthase (PIS) (2):
LOC8073503, LOC8083188

Multi-process regulation > phosphatidylinositol and inositol phosphate system > biosynthesis > lyso-phosphatidylinositol acyltransferase (LPIAT) (1):
LOC110433399

Multi-process regulation > phosphatidylinositol and inositol phosphate system > biosynthesis > myo-inositol-1-phosphate synthase (MIPS) (3):
- Sobic.K004900
- LOC8155424 (inositol-3-phosphate synthase)
- LOC110432775 (inositol-3-phosphate synthase)

Multi-process regulation > phosphatidylinositol and inositol phosphate system > biosynthesis > phosphatidylinositol kinase activities (27):
LOC8061002, LOC8054643, LOC8080633, LOC8081636, LOC8064334, LOC8077081, LOC8080810, LOC8073045, LOC110437579, LOC8061524, LOC8075643, LOC8062941, LOC8078816, LOC8073136, LOC8073740, LOC8069250, LOC8065313, LOC8062911, LOC8070293, LOC8076523, LOC8085276, LOC8056240, LOC8083277, LOC8064376, LOC8063406,
LOC8071406, LOC8085645

Multi-process regulation > phosphatidylinositol and inositol phosphate system > biosynthesis > inositol phosphate kinase activities (10):
Sobic.002G266300, LOC8055098, LOC8054149, LOC8084482, LOC110436526, LOC8055136, LOC8059604, LOC8056852, LOC8059973, LOC8054701
